# CCT6B
Organism: Homo sapiens
Evidence: text mining, prediction, high-throughput screens or automatic expansion of pathway diagrams; not curated as such by hand
Identifier: Q92526
Protein name: Probable T-complex protein 1 subunit zeta-2

Text-mined or predicted regulation:
- Transcription factors without a cited paper, each regulates transcription of CCT6B: CTCF, EGR1, ETS1, FOXA1, GATA2, TAL1, TFAP2C [PAZAR, DoRothEA confidence D]; ZFX, ZNF318 [ReMap, DoRothEA confidence D]; ZNF263 [HOCOMOCO, JASPAR, PAZAR, DoRothEA confidence C]